Phospholipid metabolism in Isoptericola variabilis 225

Class: Lipid metabolism. Proteins placed by automatic annotation (unreviewed entries).

Other members. Genes: Isova_1239 (F6FSE1), Isova_1585 (F6FUZ8)
